S-adenosyl-L-methionine biosynthesis in Dorea longicatena

Class: Amino-acid biosynthesis. Proteins placed by automatic annotation (unreviewed entries).

Sub-pathway: S-adenosyl-L-methionine from L-methionine
Step 1 of 1: methionine adenosyltransferase (EC 2.5.1.6). Genes: metK (DW265_10215, A0A414ST20)
  L-methionine + ATP + H2O = S-adenosyl-L-methionine + phosphate + diphosphate [RHEA:21080]
